# Butanoate metabolism - Candidatus Nanopelagicus abundans
KEGG pathway nab00650
Organism: Candidatus Nanopelagicus abundans (Prokaryotes > Bacteria > Actinomycetota > Nanopelagicus)
Projected from a reference pathway through KEGG orthologs, so not all of it need apply to this organism.
Only part of this genome's gene assignments is listed here.
Class: Metabolism > Carbohydrate metabolism

[Reactions]
4-Aminobutanoate <=> Succinate semialdehyde. 4-Aminobutanoate + 2-Oxoglutarate <=> Succinate semialdehyde + L-Glutamate (R01648, EC 2.6.1.19). Catalysed by 4-aminobutyrate aminotransferase / (S)-3-amino-2-methylpropionate transaminase / 5-aminovalerate transaminase: B1sIIB91_04105.
